Organism: Eragrostis curvula
Source: MapMan bin assignment (PLAZA 5.0)

Genes assigned to this bin (10):
EJB05_16909, EJB05_43372, EJB05_12787, EJB05_45323, EJB05_19870, EJB05_45333, EJB05_23595, EJB05_43384, EJB05_48954, EJB05_20128

MapMan bin: Photosynthesis > photophosphorylation > photosystem II > photosynthetic acclimation > thylakoid grana stacking > regulatory factor (CURT)
Identifier: 1.1.1.5.4.2
Parent bin: Photosynthesis > photophosphorylation > photosystem II > photosynthetic acclimation > thylakoid grana stacking
